L-threonine biosynthesis in Lacticaseibacillus pantheris DSM 15945 = JCM 12539 = NBRC 106106

Class: Amino-acid biosynthesis. Proteins placed by automatic annotation (unreviewed entries).

Sub-pathway: L-threonine from L-aspartate
Step 1 of 5: aspartate kinase (EC 2.7.2.4). Genes: FC50_GL000353 (A0A0R1U4J4)
  L-aspartate + ATP = 4-phospho-L-aspartate + ADP [RHEA:23776]
Step 2 of 5: aspartate-semialdehyde dehydrogenase (EC 1.2.1.11). Genes: asd (FC50_GL000345, A0A0R1U5X1)
  L-aspartate 4-semialdehyde + phosphate + NADP(+) = 4-phospho-L-aspartate + NADPH + H(+) [RHEA:24284]
Step 3 of 5: homoserine dehydrogenase (EC 1.1.1.3). Genes: FC50_GL002129 (A0A0R1U3G4), FC50_GL000357 (A0A0R1U4J0)
  L-homoserine + NADP(+) = L-aspartate 4-semialdehyde + NADPH + H(+) [RHEA:15761]
Step 4 of 5: homoserine kinase (EC 2.7.1.39). Genes: thrB (FC50_GL002132, A0A0R1U3G2)
  L-homoserine + ATP = O-phospho-L-homoserine + ADP + H(+) [RHEA:13985]
